NADH dehydrogenase in Exiguobacterium sibiricum 255-15

Genome GCF_000019905.1 (Bacilli); 1 of 15 orthologous groups present.

- NuoL, Membrane H+-translocase/NADH:ubiquinone oxidoreductase subunit 5 (chain L)/Multisubunit Na+/H+ antiporter, MnhA subunit (COG1009; EC 7.1.1.2): EXIG_RS08720 (WP_012370567.1, 801 aa)
Not found in this genome: NuoB (COG0377), NuoD (COG0649), NuoK (COG0713), NuoA (COG0838), NuoJ (COG0839), NuoC (COG0852), NuoH (COG1005), NuoN (COG1007), NuoM (COG1008), NuoG (COG1034), NuoI (COG1143), NuoF (COG1894), NuoE (COG1905), NDUFA12 (COG3761)
